One subsystem of EMBL GEMs Arabia massiliensis Marseille P3078, a genome-scale metabolic model of Arabia massiliensis Marseille P3078: 20 reactions and 18 genes.
The model file names no subsystems; reactions are grouped by the subsystem or pathway that their identifiers have in BiGG, VMH, KEGG or MetaCyc, so a group may be only a fragment of its pathway.

1. Acetylornithine deacetylase, EC 3.5.1.16
   N2-Acetyl-L-ornithine + H2O => Acetate + Ornithine  (cytosol)
   Genes: WP_080802976.1

2. Ornithine carbamoyltransferase, EC 2.1.3.3
   Carbamoyl phosphate + Ornithine <=> L-Citrulline + H+ + Phosphate  (cytosol)
   Genes: WP_080797064.1 or WP_080802352.1

3. Argininosuccinate synthase, EC 6.3.4.5
   L-Aspartate + ATP + L-Citrulline => AMP + N(omega)-(L-Arginino)succinate + H+ + Diphosphate  (cytosol)
   Genes: WP_080802613.1

4. Argininosuccinate lyase, EC 4.3.2.1
   N(omega)-(L-Arginino)succinate <=> L-Arginine + Fumarate  (cytosol)
   Genes: WP_080802619.1

5. Ornithine transaminase, EC 2.6.1.13
   2-Oxoglutarate + Ornithine => L-Glutamate + L-Glutamate 5-semialdehyde  (cytosol)
   Genes: WP_080802610.1

6. L-glutamate 5-semialdehyde dehydratase (spontaneous)
   L-Glutamate 5-semialdehyde => 1-Pyrroline-5-carboxylate + H+ + H2O  (cytosol)
   Genes: none (spontaneous)

7. Pyrroline-5-carboxylate reductase, EC 1.5.1.2
   1-Pyrroline-5-carboxylate + 2 H+ + NADPH => NADP+ + L-Proline  (cytosol)
   Genes: WP_080802716.1

8. Pyrroline-5-carboxylate reductase(nadh), EC 1.5.99.8
   1-Pyrroline-5-carboxylate + 2 H+ + NADH => NAD+ + L-Proline  (cytosol)
   Genes: WP_080802716.1

9. N-acetylglutamate synthase, EC 2.3.1.1
   Acetyl-CoA + L-Glutamate => N-Acetyl-L-glutamate + CoA + H+  (cytosol)
   Genes: WP_080802605.1

10. Acetylglutamate kinase, EC 2.7.2.8
   N-Acetyl-L-glutamate + ATP => N-Acetyl-L-glutamyl 5-phosphate + ADP  (cytosol)
   Genes: WP_080802607.1

11. N-acetyl-g-glutamyl-phosphate reductase, EC 1.2.1.38
   N-Acetyl-L-glutamate 5-semialdehyde + NADP+ + Phosphate <=> N-Acetyl-L-glutamyl 5-phosphate + H+ + NADPH  (cytosol)
   Genes: WP_080802601.1

12. Acetylornithine transaminase, EC 2.6.1.11
   N2-Acetyl-L-ornithine + 2-Oxoglutarate <=> N-Acetyl-L-glutamate 5-semialdehyde + L-Glutamate  (cytosol)
   Genes: WP_080802610.1

13. N-acetylornithine deacetylase
   N-Acetyl-L-glutamate 5-semialdehyde + H2O => Acetate + L-Glutamate 5-semialdehyde  (cytosol)
   Genes: WP_080802976.1

14. Glutamate 5-kinase, EC 2.7.2.11
   ATP + L-Glutamate => ADP + L-Glutamate 5-phosphate  (cytosol)
   Genes: WP_080797005.1

15. Glutamate-5-semialdehyde dehydrogenase, EC 1.2.1.41
   L-Glutamate 5-phosphate + H+ + NADPH => L-Glutamate 5-semialdehyde + NADP+ + Phosphate  (cytosol)
   Genes: WP_080803595.1

16. Glutamate 5 semialdehyde dehydrogenase, EC 1.2.1.41
   L-Glutamate 5-phosphate + H+ + NADH => L-Glutamate 5-semialdehyde + NAD+ + Phosphate  (cytosol)
   Genes: WP_080803595.1

17. Carbamoyl-phosphate synthase (glutamine-hydrolysing), EC 6.3.5.5
   2 ATP + L-Glutamine + H2O + Bicarbonate => 2 ADP + Carbamoyl phosphate + L-Glutamate + 2 H+ + Phosphate  (cytosol)
   Genes: WP_080797305.1 or (WP_080797304.1 and WP_080797305.1)

18. Putrescine Transaminase, EC 2.6.1.82
   2-Oxoglutarate + Putrescine => 4-Aminobutanal + L-Glutamate  (cytosol)

19. Aminobutyraldehyde dehydrogenase, EC 1.2.1.3
   4-Aminobutanal + H2O + NAD+ => 4-Aminobutanoate + 2 H+ + NADH  (cytosol)
   Genes: WP_080799294.1 or WP_080799764.1

20. 4-aminobutyrate transaminase, EC 2.6.1.19
   4-Aminobutanoate + 2-Oxoglutarate => L-Glutamate + Succinic semialdehyde  (cytosol)
   Genes: WP_080796966.1 or WP_080803900.1

Genes: WP_080796966.1, WP_080803900.1, WP_080799294.1, WP_080799764.1, WP_080802607.1, WP_080802605.1, WP_080802976.1, WP_080802610.1, WP_080802601.1, WP_080802619.1, WP_080802613.1, WP_080797305.1, WP_080797304.1, WP_080803595.1, WP_080797005.1, WP_080797064.1, WP_080802352.1, WP_080802716.1

Subsystem: Arginine and proline metabolism